Organism: Parahoeflea olei. Proteins placed by automatic annotation (unreviewed entries).

Sub-pathway: succinyl-CoA from propanoyl-CoA
Step 1 of 3: propionyl-CoA carboxylase (EC 6.4.1.3). Genes: AWJ14_20520 (A0A1C1YSN3)
  propanoyl-CoA + hydrogencarbonate + ATP = (S)-methylmalonyl-CoA + ADP + phosphate + H(+) [RHEA:23720]

Pathway: propanoyl-CoA degradation (metabolic intermediate metabolism) in Parahoeflea olei.
